Nucleotide Salvage Pathway in Opitutus terrae PB90 1
Subsystem of EMBL GEMs Opitutus terrae PB90 1, a genome-scale metabolic model of Opitutus terrae PB90 1. It holds 87 reactions and 44 genes.
The model file names no subsystems; reactions are grouped by the subsystem or pathway that their identifiers have in BiGG, VMH, KEGG or MetaCyc, so a group may be only a fragment of its pathway.

1. 2',3'-cyclic-nucleotide phosphodiesterase (UMP) (periplasm) (23PDE2pp), EC 3.1.4.16
   2',3'-Cyclic UMP + H2O → 3'-UMP + H+  (periplasm)
   Genes: WP_012374265.1

2. 3'-nucleotidase (UMP) (periplasm) (3NTD2pp), EC 3.1.3.6
   3'-UMP + H2O → Phosphate + Uridine  (periplasm)
   Genes: WP_012374265.1

3. 2',3'-cyclic-nucleotide phosphodiesterase (CMP) (periplasm) (23PDE4pp), EC 3.1.4.16
   2',3'-Cyclic CMP + H2O → 3'-cmp + H+  (periplasm)
   Genes: WP_012374265.1

4. 3'-nucleotidase (CMP) (periplasm) (3NTD4pp), EC 3.1.3.6
   3'-cmp + H2O → Cytidine + Phosphate  (periplasm)
   Genes: WP_012374265.1

5. 2',3'-cyclic-nucleotide phosphodiesterase (AMP) (periplasm) (23PDE7pp), EC 3.1.4.16
   2',3'-Cyclic AMP + H2O → 3'-AMP + H+  (periplasm)
   Genes: WP_012374265.1

6. 3'-nucleotidase (AMP) (periplasm) (3NTD7pp), EC 3.1.3.6
   3'-AMP + H2O → Adenosine + Phosphate  (periplasm)
   Genes: WP_012374265.1

7. 2',3'-cyclic-nucleotide phosphodiesterase (GMP) (periplasm) (23PDE9pp), EC 3.1.4.16
   2',3'-Cyclic GMP + H2O → 3'-GMP + H+  (periplasm)
   Genes: WP_012374265.1

8. 3'-nucleotidase (GMP) (periplasm) (3NTD9pp), EC 3.1.3.6
   3'-GMP + H2O → Guanosine + Phosphate  (periplasm)
   Genes: WP_012374265.1

9. Adenylate kinase (ADK1), EC 2.7.4.3
   AMP + ATP ⇌ 2 ADP  (cytosol)
   Genes: WP_012374463.1

10. Adentylate kinase (GTP) (ADK3), EC 2.7.4.4
   AMP + GTP ⇌ ADP + GDP  (cytosol)
   Genes: WP_012373619.1 or WP_012374463.1

11. ADPribose diphosphatase (ADPRDP), EC 3.6.1.13
   ADPribose + H2O → AMP + 2 H+ + Alpha-D-Ribose 5-phosphate  (cytosol)
   Genes: WP_012373500.1 or WP_012373869.1

12. AMP nucleosidase (AMPN), EC 3.2.2.4
   AMP + H2O → Adenine + Alpha-D-Ribose 5-phosphate  (cytosol)
   Genes: WP_012374899.1

13. Adenine deaminase (ADD), EC 3.5.4.2
   Adenine + H+ + H2O → Hypoxanthine + Ammonium  (cytosol)
   Genes: WP_012376390.1

14. Hypoxanthine dehydrogenase (HXAND), EC 1.17.1.4
   H2O + Hypoxanthine + NAD+ → H+ + NADH + Xanthine  (cytosol)
   Genes: WP_012373536.1 or WP_012375936.1 or WP_083767600.1

15. Xanthine dehydrogenase (XAND), EC 1.17.1.4
   H2O + NAD+ + Xanthine → H+ + NADH + Urate  (cytosol)
   Genes: WP_012373536.1 or WP_012375936.1 or WP_083767600.1

16. Xanthine phosphoribosyltransferase (XPPT), EC 2.4.2.8
   5-Phospho-alpha-D-ribose 1-diphosphate + Xanthine → Diphosphate + Xanthosine 5'-phosphate  (cytosol)
   Genes: WP_012376423.1

17. Hypoxanthine phosphoribosyltransferase (Hypoxanthine) (HXPRT), EC 2.4.2.8
   Hypoxanthine + 5-Phospho-alpha-D-ribose 1-diphosphate → IMP + Diphosphate  (cytosol)
   Genes: WP_012376423.1

18. Purine-nucleoside phosphorylase (Inosine) (PUNP5), EC 2.4.2.15
   Inosine + Phosphate ⇌ Hypoxanthine + Alpha-D-Ribose 1-phosphate  (cytosol)

19. Purine-nucleoside phosphorylase (Guanosine) (PUNP3), EC 2.4.2.15
   Guanosine + Phosphate ⇌ Guanine + Alpha-D-Ribose 1-phosphate  (cytosol)

20. Guanine deaminase (GUAD), EC 3.5.4.3
   Guanine + H+ + H2O → Ammonium + Xanthine  (cytosol)
   Genes: WP_044892864.1

21. Guanine phosphoribosyltransferase (GUAPRT), EC 2.4.2.8
   Guanine + 5-Phospho-alpha-D-ribose 1-diphosphate → GMP + Diphosphate  (cytosol)
   Genes: WP_012376423.1

22. Guanylate kinase (GMP:ATP) (GK1), EC 2.7.4.8
   ATP + GMP ⇌ ADP + GDP  (cytosol)
   Genes: WP_012373619.1

23. Pyrimidine-nucleoside phosphorylase (uracil) (PYNP2r), EC 2.4.2.3
   Phosphate + Uridine ⇌ Alpha-D-Ribose 1-phosphate + Uracil  (cytosol)
   Genes: WP_012374446.1

24. Deoxyuridine phosphorylase (DURIPP), EC 2.4.2.4
   Deoxyuridine + Phosphate ⇌ 2-Deoxy-D-ribose 1-phosphate + Uracil  (cytosol)
   Genes: WP_012374446.1

25. Thymidine phosphorylase (TMDPP), EC 2.4.2.4
   Phosphate + Thymidine ⇌ 2-Deoxy-D-ribose 1-phosphate + Thymine  (cytosol)
   Genes: WP_012374446.1

26. Uracil phosphoribosyltransferase (UPPRT), EC 2.4.2.9
   5-Phospho-alpha-D-ribose 1-diphosphate + Uracil → Diphosphate + UMP  (cytosol)
   Genes: WP_012373658.1 or WP_012375330.1

27. UMP kinase (UMPK), EC 2.7.4.4
   ATP + UMP ⇌ ADP + UDP  (cytosol)
   Genes: WP_012374683.1 or WP_012374932.1 or WP_012376953.1

28. Adenine phosphoribosyltransferase (ADPT), EC 2.4.2.8
   Adenine + 5-Phospho-alpha-D-ribose 1-diphosphate → AMP + Diphosphate  (cytosol)
   Genes: WP_012376423.1

29. Ap4A synthetase (AP4AS), EC 2.7.7
   2 ATP + H+ → P1,P4-Bis(5'-adenosyl) tetraphosphate + Diphosphate  (cytosol)
   Genes: WP_012374903.1

30. Ap4A hydrolase (AP4AH), EC 3.6.1.41
   P1,P4-Bis(5'-adenosyl) tetraphosphate + H2O → 2 ADP + 2 H+  (cytosol)
   Genes: WP_012375342.1 or WP_012375899.1

31. ATP amine hydrolysis (spontaneous) (ATPHs), EC 3.5.4.18
   ATP + H+ + H2O → ITP + Ammonium  (cytosol)
   Genes: none (spontaneous)

32. Adentylate kinase (ITP) (ADK4)
   AMP + ITP ⇌ ADP + IDP  (cytosol)
   Genes: WP_012374463.1

33. Nucleoside-triphosphatase (ITP) (NTP10), EC 3.6.1.5
   H2O + ITP → H+ + IDP + Phosphate  (cytosol)
   Genes: WP_012373558.1

34. Nucleoside triphosphate pyrophosphorylase (itp) (NTPP9), EC 3.6.1.8
   H2O + ITP → H+ + IMP + Diphosphate  (cytosol)
   Genes: WP_012376459.1

35. Cytosine deaminase (CSND), EC 3.5.4.1
   Cytosine + H+ + H2O → Ammonium + Uracil  (cytosol)
   Genes: WP_012377370.1

36. Cytidylate kinase (CMP) (CYTK1), EC 2.7.4.25
   ATP + CMP ⇌ ADP + CDP  (cytosol)
   Genes: WP_012374683.1 or WP_012374932.1

37. Nucleoside-diphosphate kinase (ATP:CDP) (NDPK3), EC 2.7.4.6
   ATP + CDP ⇌ ADP + CTP  (cytosol)
   Genes: WP_012374463.1 or WP_012375483.1

38. Nucleoside-triphosphatase (CTP) (NTP5), EC 3.6.1.5
   CTP + H2O → CDP + H+ + Phosphate  (cytosol)
   Genes: WP_012373558.1

39. Pyruvate kinase(4) (PYK4), EC 2.7.1.40
   CDP + H+ + Phosphoenolpyruvate → CTP + Pyruvate  (cytosol)
   Genes: WP_012374383.1

40. Nucleoside triphosphate pyrophosphorylase (ctp) (NTPP4), EC 3.6.1.8
   CTP + H2O → CMP + H+ + Diphosphate  (cytosol)
   Genes: WP_012376359.1

41. Ribonucleoside-triphosphate reductase (CTP) (flavodoxin) (RNTR3c)
   CTP + Flavodoxin (reduced) - obsolete → DCTP + H2O + Flavodoxin (oxidized) - obsolete  (cytosol)

42. Nucleoside-diphosphate kinase (ATP:dCDP) (NDPK7), EC 2.7.4.6
   ATP + DCDP ⇌ ADP + DCTP  (cytosol)
   Genes: WP_012374463.1 or WP_012375483.1

43. Nucleoside triphosphate pyrophosphorylase (dctp) (NTPP3), EC 3.6.1.65
   DCTP + H2O → DCMP + H+ + Diphosphate  (cytosol)
   Genes: WP_012376359.1

44. Cytidylate kinase (dCMP) (CYTK2), EC 2.7.4.25
   ATP + DCMP ⇌ ADP + DCDP  (cytosol)
   Genes: WP_012374683.1 or WP_012374932.1

45. Ribonucleoside-triphosphate reductase (CTP) (flavodoxin) (RNTR3c2)
   CTP + 2 Flavodoxin reduced + 2 H+ → DCTP + 2 Flavodoxin semi oxidized + H2O  (cytosol)

46. Ribonucleoside-diphosphate reductase (CDP) (RNDR3), EC 1.17.4.1
   CDP + Reduced thioredoxin → DCDP + H2O + Oxidized thioredoxin  (cytosol)
   Genes: WP_012376652.1

47. Deoxycytidine deaminase (DCYTD), EC 3.5.4.5
   Deoxycytidine + H+ + H2O → Deoxyuridine + Ammonium  (cytosol)
   Genes: WP_012375473.1

48. Diguanylate cyclase (DGUNC)
   2 GTP → 2 Diphosphate + Cyclic diguanosine monophosphate  (cytosol)
   Genes: WP_012373771.1 or WP_012374101.1 or WP_012375374.1 or WP_012375880.1 or WP_083767580.1 or WP_083767691.1

49. GTP amine hydrolysis (spontaneous) (GTPHs)
   GTP + H+ + H2O → Ammonium + XTP  (cytosol)
   Genes: none (spontaneous)

50. Nucleoside triphosphate pyrophosphorylase (xtp) (NTPP11), EC 3.6.1.66
   H2O + XTP → H+ + Diphosphate + Xanthosine 5'-phosphate  (cytosol)
   Genes: WP_012376459.1

51. Linear diguanylate phosphodiesterase (LDGUNPD)
   H2O + 5-Phosphoguanylyl(3->5)guanosine → 2 GMP + H+  (cytosol)

52. Nucleoside-diphosphate kinase (ATP:GDP) (NDPK1), EC 2.7.4.6
   ATP + GDP ⇌ ADP + GTP  (cytosol)
   Genes: WP_012374463.1 or WP_012375483.1

53. Nucleoside-diphosphate kinase (ATP:UDP) (NDPK2), EC 2.7.4.6
   ATP + UDP ⇌ ADP + UTP  (cytosol)
   Genes: WP_012374463.1 or WP_012375483.1

54. Nucleoside triphosphate pyrophosphorylase (utp) (NTPP8), EC 3.6.1.8
   H2O + UTP → H+ + Diphosphate + UMP  (cytosol)
   Genes: WP_012376359.1

55. Nicotinate-nucleotide adenylyltransferase (NNATr), EC 2.7.7.18
   ATP + H+ + Nicotinate D-ribonucleotide ⇌ Deamino-NAD+ + Diphosphate  (cytosol)
   Genes: WP_083767670.1

56. 5'-nucleotidase (CMP) (NTD4), EC 3.1.3.91
   CMP + H2O → Cytidine + Phosphate  (cytosol)
   Genes: WP_012375231.1

57. Cytidine deaminase (CYTD), EC 3.5.4.5
   Cytidine + H+ + H2O → Ammonium + Uridine  (cytosol)
   Genes: WP_012375473.1

58. Uridine kinase  ATPUridine (URIK1), EC 2.7.1.48
   ATP + Uridine → ADP + H+ + UMP  (cytosol)
   Genes: WP_012375058.1

59. Uridine kinase (GTP:Uridine) (URIK2), EC 2.7.1.48
   GTP + Uridine → GDP + H+ + UMP  (cytosol)
   Genes: WP_012375058.1

60. Cytidine kinase (GTP) (CYTDK2), EC 2.7.1.48
   Cytidine + GTP → CMP + GDP + H+  (cytosol)
   Genes: WP_012375058.1

61. 5'-nucleotidase (AMP) (NTD7), EC 3.1.3.5
   AMP + H2O → Adenosine + Phosphate  (cytosol)
   Genes: WP_012375231.1

62. Adenosine deaminase (ADA), EC 3.5.4.4
   Adenosine + H+ + H2O → Inosine + Ammonium  (cytosol)
   Genes: WP_012375813.1

63. Adenosine kinase (ADNK1), EC 2.7.1.74
   Adenosine + ATP → ADP + AMP + H+  (cytosol)
   Genes: WP_012374463.1

64. Nucleoside-triphosphatase (GTP) (NTP3), EC 3.6.5.6
   GTP + H2O → GDP + H+ + Phosphate  (cytosol)
   Genes: WP_012373558.1

65. Nucleoside triphosphate pyrophosphorylase (gtp) (NTPP2), EC 3.6.1.8
   GTP + H2O → GMP + H+ + Diphosphate  (cytosol)
   Genes: WP_012376359.1

66. Nucleoside triphosphate pyrophosphorylase (atp) (NTPP6), EC 3.6.1.8
   ATP + H2O → AMP + H+ + Diphosphate  (cytosol)
   Genes: WP_012376359.1

67. Nucleoside triphosphate tripolyhydrolase (NTPTP2)
   GTP + H2O → Guanosine + Inorganic triphosphate  (cytosol)
   Genes: WP_012376329.1

68. Pyruvate kinase(2) (PYK2), EC 2.7.1.40
   H+ + Phosphoenolpyruvate + UDP → Pyruvate + UTP  (cytosol)
   Genes: WP_012374383.1

69. Pyruvate kinase(3) (PYK3), EC 2.7.1.40
   GDP + H+ + Phosphoenolpyruvate → GTP + Pyruvate  (cytosol)
   Genes: WP_012374383.1

70. Ribonucleoside-diphosphate reductase (ADP) (RNDR1), EC 1.17.4.1
   ADP + Reduced thioredoxin → DADP + H2O + Oxidized thioredoxin  (cytosol)
   Genes: WP_012376652.1

71. Deoxyadenylate kinase (DADK), EC 2.7.4.3
   ATP + DAMP ⇌ ADP + DADP  (cytosol)
   Genes: WP_012373526.1 or WP_012374463.1

72. Nucleoside-diphosphate kinase (ATP:dADP) (NDPK8), EC 2.7.4.6
   ATP + DADP ⇌ ADP + DATP  (cytosol)
   Genes: WP_012374463.1 or WP_012375483.1

73. Nucleoside triphosphate pyrophosphorylase (datp) (NTPP5), EC 3.6.1.19
   DATP + H2O → DAMP + H+ + Diphosphate  (cytosol)
   Genes: WP_012376359.1

74. Ribonucleoside-diphosphate reductase (GDP) (RNDR2), EC 1.17.4.1
   GDP + Reduced thioredoxin → DGDP + H2O + Oxidized thioredoxin  (cytosol)
   Genes: WP_012376652.1

75. Deoxyguanylate kinase (dGMP:ATP) (DGK1), EC 2.7.4.8
   ATP + DGMP ⇌ ADP + DGDP  (cytosol)
   Genes: WP_012373619.1

76. Nucleoside-diphosphate kinase (ATP:dGDP) (NDPK5), EC 2.7.4.6
   ATP + DGDP ⇌ ADP + DGTP  (cytosol)
   Genes: WP_012374463.1 or WP_012375483.1

77. Nucleoside triphosphate pyrophosphorylase (dgtp) (NTPP1), EC 3.6.1.19
   DGTP + H2O → DGMP + H+ + Diphosphate  (cytosol)
   Genes: WP_012376359.1

78. Nucleoside triphosphate tripolyhydrolase (NTPTP1), EC 3.1.5.1
   DGTP + H2O → Deoxyguanosine + Inorganic triphosphate  (cytosol)
   Genes: WP_012376329.1

79. Ribonucleoside-diphosphate reductase (UDP) (RNDR4), EC 1.17.4.1
   Reduced thioredoxin + UDP → DUDP + H2O + Oxidized thioredoxin  (cytosol)
   Genes: WP_012376652.1

80. Nucleoside-diphosphate kinase (ATP:dUDP) (NDPK6), EC 2.7.4.6
   ATP + DUDP ⇌ ADP + DUTP  (cytosol)
   Genes: WP_012374463.1 or WP_012375483.1

81. DUTP diphosphatase (DUTPDP), EC 3.6.1.23
   DUTP + H2O → DUMP + H+ + Diphosphate  (cytosol)
   Genes: WP_012374946.1

82. Thymidylate synthase (TMDS), EC 2.1.1.45
   DUMP + 5,10-Methylenetetrahydrofolate → 7,8-Dihydrofolate + DTMP  (cytosol)
   Genes: WP_083767645.1

83. DTMP kinase (DTMPK), EC 2.7.4.9
   ATP + DTMP ⇌ ADP + DTDP  (cytosol)
   Genes: WP_012376135.1

84. Nucleoside-diphosphate kinase (ATP:dTDP) (NDPK4), EC 2.7.4.6
   ATP + DTDP ⇌ ADP + DTTP  (cytosol)
   Genes: WP_012374463.1 or WP_012375483.1

85. Nucleoside triphosphate pyrophosphorylase (dttp) (NTPP7), EC 3.6.1.19
   DTTP + H2O → DTMP + H+ + Diphosphate  (cytosol)
   Genes: WP_012376359.1

86. Uridylate kinase (dUMP) (URIDK2r), EC 2.7.4.9
   ATP + DUMP ⇌ ADP + DUDP  (cytosol)
   Genes: WP_012376135.1 or WP_012376953.1

87. Thymidine kinase (ATP:thymidine) (TMDK1), EC 2.7.1.21
   ATP + Thymidine → ADP + DTMP + H+  (cytosol)